One subsystem of ecMitoYeast_batch_w_carriers (mitoYeast-GEM), a genome-scale metabolic model of Saccharomyces cerevisiae S288C: 64 reactions and 26 genes.

- ATP + D-galactose + 1.2456e-05 holo_prot_P04385 → ADP + alpha-D-galactose 1-phosphate + H+ in the cytoplasm. galactokinase (No1), encoded by GAL1 [YBR020W].
- alpha-D-galactose 1-phosphate + H+ + UTP + 7.716e-06 holo_prot_P08431 → diphosphate + UDP-D-galactose in the cytoplasm. galactose-1-phosphate uridylyltransferase (No1), encoded by GAL7 [YBR018C].
- UDP-D-galactose + 6.8083e-06 holo_prot_P04397 → UDP-D-glucose in the cytoplasm. UDPglucose 4-epimerase (reversible) (No1), encoded by GAL10 [YBR019C].
- UDP-D-glucose + 6.8083e-06 holo_prot_P04397 → UDP-D-galactose in the cytoplasm. UDPglucose 4-epimerase (No1), encoded by GAL10 [YBR019C].
- D-glucose 1-phosphate + UDP-D-galactose + 7.716e-06 holo_prot_P08431 → alpha-D-galactose 1-phosphate + UDP-D-glucose in the cytoplasm. UDPglucose--hexose-1-phosphate uridylyltransferase (reversible) (No1), encoded by GAL7 [YBR018C].
- alpha-D-galactose 1-phosphate + UDP-D-glucose + 7.716e-06 holo_prot_P08431 → D-glucose 1-phosphate + UDP-D-galactose in the cytoplasm. UDPglucose--hexose-1-phosphate uridylyltransferase (No1), encoded by GAL7 [YBR018C].
- D-glucose 1-phosphate + H+ + UTP → pmet_r_1084 in the cytoplasm. UTP-glucose-1-phosphate uridylyltransferase (arm), encoded by YHL012W or UGP1 [YKL035W].
- 2.9728e-06 holo_prot_P38709 + pmet_r_1084 → diphosphate + UDP-D-glucose in the cytoplasm. UTP-glucose-1-phosphate uridylyltransferase (No1), encoded by YHL012W.
- diphosphate + UDP-D-glucose → pmet_r_1084_REV in the cytoplasm. UTP-glucose-1-phosphate uridylyltransferase (reversible) (arm), encoded by YHL012W or UGP1 [YKL035W].
- 4.3745e-05 holo_prot_P38709 + pmet_r_1084_REV → D-glucose 1-phosphate + H+ + UTP in the cytoplasm. UTP-glucose-1-phosphate uridylyltransferase (reversible) (No1), encoded by YHL012W.
- D-glucose 1-phosphate → pmet_r_0888_REV in the cytoplasm. phosphoglucomutase (reversible) (arm), encoded by PGM2 [YMR105C] or PGM1 [YKL127W].
- 1.292e-06 holo_prot_P37012 + pmet_r_0888_REV → D-glucose 6-phosphate in the cytoplasm. phosphoglucomutase (reversible) (No1), encoded by PGM2 [YMR105C].
- D-glucose 6-phosphate + 4.0552e-07 holo_prot_P12709 → D-fructose 6-phosphate in the cytoplasm. glucose-6-phosphate isomerase (No1), encoded by PGI1 [YBR196C].
- D-fructose 6-phosphate + L-glutamine → pmet_r_0477 in the cytoplasm. glutamine-fructose-6-phosphate transaminase (arm), encoded by YMR084W or GFA1 [YKL104C].
- 7.8247e-06 holo_prot_A2P2R3 + pmet_r_0477 → alpha-D-glucosamine 6-phosphate + L-glutamate in the cytoplasm. glutamine-fructose-6-phosphate transaminase (No1), encoded by YMR084W.
- acetyl-CoA + alpha-D-glucosamine 6-phosphate + 7.3099e-06 holo_prot_P43577 → CoA + H+ + N-acetyl-D-glucosamine 6-phosphate in the cytoplasm. N-acetylglucosamine-6-phosphate synthase (No1), encoded by GNA1 [YFL017C].
- N-acetyl-D-glucosamine 6-phosphate + 9.4482e-05 holo_prot_P38628 → N-acetyl-alpha-D-glucosamine 1-phosphate in the cytoplasm. phosphoacetylglucosamine mutase (No1), encoded by PCM1 [YEL058W].
- H+ + N-acetyl-alpha-D-glucosamine 1-phosphate + UTP + 7.8691e-05 holo_prot_P43123 → diphosphate + UDP-N-acetyl-alpha-D-glucosamine in the cytoplasm. UDP-N-acetylglucosamine diphosphorylase (No1), encoded by QRI1 [YDL103C].
- UDP-N-acetyl-alpha-D-glucosamine → pmet_r_0272 in the cytoplasm. chitin synthase (arm), encoded by CHS3 [YBR023C] or CHS2 [YBR038W] or CHS1 [YNL192W].
- 6.8477e-07 holo_prot_P29465 + pmet_r_0272 → chitin + H+ + UDP in the cytoplasm. chitin synthase (No1), encoded by CHS3 [YBR023C].
- chitin + H2O → pmet_r_0271 in the cytoplasm. chitin deacetylase (arm), encoded by CDA1 [YLR307W] or CDA2 [YLR308W].
- 5.0272e-07 holo_prot_Q06702 [cytoplasm] + pmet_r_0271 [cytoplasm] → acetate [cytoplasm] + chitosan [cell envelope] + H+ [cytoplasm]. chitin deacetylase (No1), encoded by CDA1 [YLR307W].
- 5.0272e-07 holo_prot_Q06703 [cytoplasm] + pmet_r_0271 [cytoplasm] → acetate [cytoplasm] + chitosan [cell envelope] + H+ [cytoplasm]. chitin deacetylase (No2), encoded by CDA2 [YLR308W].
- 6.8477e-07 holo_prot_P14180 + pmet_r_0272 → chitin + H+ + UDP in the cytoplasm. chitin synthase (No2), encoded by CHS2 [YBR038W].
- 6.8477e-07 holo_prot_P08004 + pmet_r_0272 → chitin + H+ + UDP in the cytoplasm. chitin synthase (No3), encoded by CHS1 [YNL192W].
- diphosphate + UDP-N-acetyl-alpha-D-glucosamine + 3.3069e-05 holo_prot_P43123 → H+ + N-acetyl-alpha-D-glucosamine 1-phosphate + UTP in the cytoplasm. UDP-N-acetylglucosamine diphosphorylase (reversible) (No1), encoded by QRI1 [YDL103C].
- N-acetyl-alpha-D-glucosamine 1-phosphate + 9.4482e-05 holo_prot_P38628 → N-acetyl-D-glucosamine 6-phosphate in the cytoplasm. phosphoacetylglucosamine mutase (reversible) (No1), encoded by PCM1 [YEL058W].
- CoA + H+ + N-acetyl-D-glucosamine 6-phosphate + 7.3099e-06 holo_prot_P43577 → acetyl-CoA + alpha-D-glucosamine 6-phosphate in the cytoplasm. N-acetylglucosamine-6-phosphate synthase (reversible) (No1), encoded by GNA1 [YFL017C].
- alpha-D-glucosamine 6-phosphate + 9.4482e-05 holo_prot_P38628 → alpha-D-glucosamine 1-phosphate in the cytoplasm. phosphoglucosamine mutase (reversible) (No1), encoded by PCM1 [YEL058W].
- alpha-D-glucosamine 1-phosphate + 9.4482e-05 holo_prot_P38628 → alpha-D-glucosamine 6-phosphate in the cytoplasm. phosphoglucosamine mutase (No1), encoded by PCM1 [YEL058W].
- 7.8247e-06 holo_prot_P14742 + pmet_r_0477 → alpha-D-glucosamine 6-phosphate + L-glutamate in the cytoplasm. glutamine-fructose-6-phosphate transaminase (No2), encoded by GFA1 [YKL104C].
- D-fructose 6-phosphate + 4.0552e-07 holo_prot_P12709 → D-glucose 6-phosphate in the cytoplasm. glucose-6-phosphate isomerase (reversible) (No1), encoded by PGI1 [YBR196C].
- D-glucose 6-phosphate → pmet_r_0888 in the cytoplasm. phosphoglucomutase (arm), encoded by PGM2 [YMR105C] or PGM1 [YKL127W].
- 1.292e-06 holo_prot_P37012 + pmet_r_0888 → D-glucose 1-phosphate in the cytoplasm. phosphoglucomutase (No1), encoded by PGM2 [YMR105C].
- 1.292e-06 holo_prot_P33401 + pmet_r_0888 → D-glucose 1-phosphate in the cytoplasm. phosphoglucomutase (No2), encoded by PGM1 [YKL127W].
- D-fructose 6-phosphate + 1.9701e-06 holo_prot_P29952 → D-mannose 6-phosphate in the cytoplasm. mannose-6-phosphate isomerase (reversible) (No1), encoded by PMI40 [YER003C].
- D-mannose 6-phosphate + 1.3889e-05 holo_prot_P29952 → D-fructose 6-phosphate in the cytoplasm. mannose-6-phosphate isomerase (No1), encoded by PMI40 [YER003C].
- D-mannose 6-phosphate + 0.0003367 holo_prot_P07283 → D-mannose 1-phosphate in the cytoplasm. phosphomannomutase (reversible) (No1), encoded by SEC53 [YFL045C].
- D-mannose 1-phosphate + GTP + H+ + 1.418e-06 holo_prot_P41940 → diphosphate + GDP-alpha-D-mannose in the cytoplasm. mannose-1-phosphate guanylyltransferase (No1), encoded by PSA1 [YDL055C].
- D-mannose 1-phosphate + 6.3131e-05 holo_prot_P07283 → D-mannose 6-phosphate in the cytoplasm. phosphomannomutase (No1), encoded by SEC53 [YFL045C].
- 1.292e-06 holo_prot_P33401 + pmet_r_0888_REV → D-glucose 6-phosphate in the cytoplasm. phosphoglucomutase (reversible) (No2), encoded by PGM1 [YKL127W].
- 1.0288e-05 holo_prot_P32861 + pmet_r_1084_REV → D-glucose 1-phosphate + H+ + UTP in the cytoplasm. UTP-glucose-1-phosphate uridylyltransferase (reversible) (No2), encoded by UGP1 [YKL035W].
- 1.0288e-05 holo_prot_P32861 + pmet_r_1084 → diphosphate + UDP-D-glucose in the cytoplasm. UTP-glucose-1-phosphate uridylyltransferase (No2), encoded by UGP1 [YKL035W].
- ATP + D-fructose → pmet_r_0533 in the cytoplasm. hexokinase (D-fructose:ATP) (arm), encoded by NGK1 [YLR446W] or HXK1 [YFR053C] or HXK2 [YGL253W].
- 4.4587e-06 holo_prot_Q06204 + pmet_r_0533 → ADP + D-fructose 6-phosphate + H+ in the cytoplasm. hexokinase (D-fructose:ATP) (No1), encoded by NGK1 [YLR446W].
- 1.0138e-06 holo_prot_P04806 + pmet_r_0533 → ADP + D-fructose 6-phosphate + H+ in the cytoplasm. hexokinase (D-fructose:ATP) (No2), encoded by HXK1 [YFR053C].
- 2.1924e-06 holo_prot_P04807 + pmet_r_0533 → ADP + D-fructose 6-phosphate + H+ in the cytoplasm. hexokinase (D-fructose:ATP) (No3), encoded by HXK2 [YGL253W].
- ATP + D-glucose → pmet_r_0534 in the cytoplasm. hexokinase (D-glucose:ATP) (arm), encoded by NGK1 [YLR446W] or GLK1 [YCL040W] or HXK1 [YFR053C] or HXK2 [YGL253W].
- 0.00016633 holo_prot_Q06204 + pmet_r_0534 → ADP + D-glucose 6-phosphate + H+ in the cytoplasm. hexokinase (D-glucose:ATP) (No1), encoded by NGK1 [YLR446W].
- 1.0138e-06 holo_prot_P17709 + pmet_r_0534 → ADP + D-glucose 6-phosphate + H+ in the cytoplasm. hexokinase (D-glucose:ATP) (No2), encoded by GLK1 [YCL040W].
- 1.0138e-06 holo_prot_P04806 + pmet_r_0534 → ADP + D-glucose 6-phosphate + H+ in the cytoplasm. hexokinase (D-glucose:ATP) (No3), encoded by HXK1 [YFR053C].
- 2.1924e-06 holo_prot_P04807 + pmet_r_0534 → ADP + D-glucose 6-phosphate + H+ in the cytoplasm. hexokinase (D-glucose:ATP) (No4), encoded by HXK2 [YGL253W].
- ATP + D-mannose → pmet_r_0535 in the cytoplasm. hexokinase (D-mannose:ATP) (arm), encoded by NGK1 [YLR446W] or HXK1 [YFR053C] or HXK2 [YGL253W].
- 4.4587e-06 holo_prot_Q06204 + pmet_r_0535 → ADP + D-mannose 6-phosphate + H+ in the cytoplasm. hexokinase (D-mannose:ATP) (No1), encoded by NGK1 [YLR446W].
- 1.0138e-06 holo_prot_P04806 + pmet_r_0535 → ADP + D-mannose 6-phosphate + H+ in the cytoplasm. hexokinase (D-mannose:ATP) (No2), encoded by HXK1 [YFR053C].
- 2.1924e-06 holo_prot_P04807 + pmet_r_0535 → ADP + D-mannose 6-phosphate + H+ in the cytoplasm. hexokinase (D-mannose:ATP) (No3), encoded by HXK2 [YGL253W].
- alpha-D-ribose 1-phosphate(2-) → pmet_r_0907 in the cytoplasm. phosphopentomutase (arm), encoded by PGM1 [YKL127W] or PGM2 [YMR105C] or PRM15 [YMR278W].
- 1.292e-06 holo_prot_P33401 + pmet_r_0907 → ribose-5-phosphate in the cytoplasm. phosphopentomutase (No1), encoded by PGM1 [YKL127W].
- ribose-5-phosphate → pmet_r_0907_REV in the cytoplasm. phosphopentomutase (reversible) (arm), encoded by PGM1 [YKL127W] or PGM2 [YMR105C] or PRM15 [YMR278W].
- 1.292e-06 holo_prot_P33401 + pmet_r_0907_REV → alpha-D-ribose 1-phosphate(2-) in the cytoplasm. phosphopentomutase (reversible) (No1), encoded by PGM1 [YKL127W].
- 1.292e-06 holo_prot_P37012 + pmet_r_0907_REV → alpha-D-ribose 1-phosphate(2-) in the cytoplasm. phosphopentomutase (reversible) (No2), encoded by PGM2 [YMR105C].
- 1.6057e-06 holo_prot_Q03262 + pmet_r_0907_REV → alpha-D-ribose 1-phosphate(2-) in the cytoplasm. phosphopentomutase (reversible) (No3), encoded by PRM15 [YMR278W].
- 1.292e-06 holo_prot_P37012 + pmet_r_0907 → ribose-5-phosphate in the cytoplasm. phosphopentomutase (No2), encoded by PGM2 [YMR105C].
- 1.6057e-06 holo_prot_Q03262 + pmet_r_0907 → ribose-5-phosphate in the cytoplasm. phosphopentomutase (No3), encoded by PRM15 [YMR278W].

Subsystem: Amino sugar and nucleotide sugar metabolism